A KEGG organism pathway
Organism: Ascochyta rabiei (Eukaryotes > Fungi > Ascomycetes > Dothideomycetes)
Derived from the reference map by orthology, which does not show that the pathway is active here.

Reaction sequence 1
(1) Propanoyl-CoA <=> Propenoyl-CoA. Propanoyl-CoA + Oxygen <=> Propenoyl-CoA + Hydrogen peroxide (R12356, EC 1.3.3.6). Catalysed by acyl-CoA oxidase: EKO05_0007160.
(2) Propenoyl-CoA <=> 3-Hydroxypropionyl-CoA. 3-Hydroxypropionyl-CoA <=> Propenoyl-CoA + H2O (R03045, EC 4.2.1.17, 4.2.1.-). Catalysed by enoyl-CoA hydratase: EKO05_0004800, EKO05_0008163; multifunctional beta-oxidation protein: EKO05_0011011.
(3) 3-Hydroxypropionyl-CoA => 3-Hydroxypropanoate. 3-Hydroxypropanoate + CoA <=> 3-Hydroxypropionyl-CoA + H2O (R03158, EC 3.1.2.4). Catalysed by 3-hydroxyisobutyryl-CoA hydrolase: EKO05_0005517.
(4) 3-Hydroxypropanoate <=> 3-Oxopropanoate. 3-Hydroxypropanoate + NAD+ <=> 3-Oxopropanoate + NADH + H+ (R01608, EC 1.1.1.59). Catalysed by 3-hydroxyisobutyrate/3-hydroxypropionate dehydrogenase: EKO05_0009131, EKO05_0010478.
(5) 3-Oxopropanoate => Acetyl-CoA. 3-Oxopropanoate + CoA + NAD+ <=> Acetyl-CoA + CO2 + NADH + H+ (R00705, EC 1.2.1.18, 1.2.1.27). Catalysed by malonate-semialdehyde dehydrogenase (acetylating) / methylmalonate-semialdehyde dehydrogenase: EKO05_0001970. Alternatively: 3-Oxopropanoate + CoA + NADP+ <=> Acetyl-CoA + CO2 + NADPH + H+ (R00706, EC 1.2.1.18). Catalysed by malonate-semialdehyde dehydrogenase (acetylating) / methylmalonate-semialdehyde dehydrogenase: EKO05_0001970.

Further reactions
* Oxaloacetate + Propanoyl-CoA <=> 2-Methylcitrate. 2-Methylcitrate + CoA <=> Propanoyl-CoA + Oxaloacetate + H2O (R00931, EC 2.3.3.5). Catalysed by 2-methylcitrate synthase: EKO05_0006347.
* 2-Methylcitrate => (Z)-But-2-ene-1,2,3-tricarboxylate. 2-Methylcitrate <=> (Z)-But-2-ene-1,2,3-tricarboxylate + H2O (R04424, EC 4.2.1.79). Catalysed by 2-methylcitrate dehydratase: EKO05_0006516.
* (2S,3R)-3-Hydroxybutane-1,2,3-tricarboxylate <=> Succinate. (2S,3R)-3-Hydroxybutane-1,2,3-tricarboxylate <=> Pyruvate + Succinate (R00409, EC 4.1.3.30). Catalysed by isocitrate/methylisocitrate lyase: EKO05_0006348, EKO05_0010308.
* Propanoyl-CoA <=> Propionyladenylate. Propionyladenylate + CoA <=> AMP + Propanoyl-CoA (R00926, EC 6.2.1.1, 6.2.1.17). Catalysed by acetyl-CoA synthetase: EKO05_0006688; propionyl-CoA synthetase: EKO05_0000482.
* Propionyladenylate <=> Propanoate. ATP + Propanoate <=> Diphosphate + Propionyladenylate (R01354, EC 6.2.1.1, 6.2.1.17). Catalysed by acetyl-CoA synthetase: EKO05_0006688; propionyl-CoA synthetase: EKO05_0000482.
* Thiamin diphosphate + 2-Oxobutanoate => 2-(alpha-Hydroxypropyl)thiamine diphosphate. 2-Oxobutanoate + Thiamin diphosphate <=> 2-(alpha-Hydroxypropyl)thiamine diphosphate + CO2 (R10996, EC 1.2.4.4). Catalysed by 2-oxoisovalerate dehydrogenase E1 component subunit alpha: EKO05_0005597; 2-oxoisovalerate dehydrogenase E1 component subunit beta: EKO05_0010604.
* 2-(alpha-Hydroxypropyl)thiamine diphosphate + Enzyme N6-(lipoyl)lysine <=> Enzyme N6-(S-propyldihydrolipoyl)lysine + Thiamin diphosphate (R10997, EC 1.2.4.4). Catalysed by 2-oxoisovalerate dehydrogenase E1 component subunit alpha: EKO05_0005597; 2-oxoisovalerate dehydrogenase E1 component subunit beta: EKO05_0010604.
* Enzyme N6-(S-propyldihydrolipoyl)lysine => Enzyme N6-(dihydrolipoyl)lysine + Propanoyl-CoA. Propanoyl-CoA + Enzyme N6-(dihydrolipoyl)lysine <=> CoA + Enzyme N6-(S-propyldihydrolipoyl)lysine (R10998, EC 2.3.1.168). Catalysed by 2-oxoisovalerate dehydrogenase E2 component (dihydrolipoyl transacylase): EKO05_0001688.
* Enzyme N6-(dihydrolipoyl)lysine => Enzyme N6-(lipoyl)lysine. Enzyme N6-(dihydrolipoyl)lysine + NAD+ <=> Enzyme N6-(lipoyl)lysine + NADH + H+ (R07618, EC 1.8.1.4). Catalysed by dihydrolipoyl dehydrogenase: EKO05_0000214.
* Propanoate <=> Propanoyl phosphate. ATP + Propanoate <=> ADP + Propanoyl phosphate (R01353, EC 2.7.2.1). Catalysed by acetate kinase: EKO05_0011301.
* beta-Alanine <=> 3-Oxopropanoate. beta-Alanine + 2-Oxoglutarate <=> 3-Oxopropanoate + L-Glutamate (R00908, EC 2.6.1.19). Catalysed by 4-aminobutyrate aminotransferase: EKO05_0003662; 4-aminobutyrate aminotransferase / (S)-3-amino-2-methylpropionate transaminase: EKO05_0008588.
* Acetyl-CoA => Malonyl-CoA. ATP + Acetyl-CoA + HCO3- <=> ADP + Orthophosphate + Malonyl-CoA (R00742, EC 6.4.1.2). Catalysed by acetyl-CoA carboxylase / biotin carboxylase 1: EKO05_0001148.
* (S)-Methylmalonate semialdehyde => Propanoyl-CoA. (S)-Methylmalonate semialdehyde + CoA + NAD+ <=> Propanoyl-CoA + CO2 + NADH + H+ (R00935, EC 1.2.1.27). Catalysed by malonate-semialdehyde dehydrogenase (acetylating) / methylmalonate-semialdehyde dehydrogenase: EKO05_0001970.
* Succinate <=> Succinyl-CoA. GTP + Succinate + CoA <=> GDP + Orthophosphate + Succinyl-CoA (R00432, EC 6.2.1.4). Catalysed by succinyl-CoA synthetase alpha subunit: EKO05_0002820, EKO05_0009121; succinyl-CoA synthetase beta subunit: EKO05_0005024.
* 2-Hydroxybutanoic acid <=> 2-Oxobutanoate. 2-Hydroxybutanoic acid + NAD+ <=> 2-Oxobutanoate + NADH + H+ (R01000, EC 1.1.1.27). Catalysed by L-lactate dehydrogenase: EKO05_0007924, EKO05_0008220.

This pathway is Propanoate metabolism - Ascochyta rabiei.
KEGG pathway arab00640
Class: Metabolism > Carbohydrate metabolism

Modules complete in this genome
* Malonate semialdehyde pathway, propanoyl-CoA => acetyl-CoA (M00013)
